Pathway: Amino sugar and nucleotide sugar metabolism - Brachybacterium halotolerans subsp. kimchii
KEGG pathway bhh00520
Organism: Brachybacterium halotolerans subsp. kimchii (Prokaryotes > Bacteria > Actinomycetota > Brachybacterium)
Projected from a reference pathway through KEGG orthologs, so not all of it need apply to this organism.
Class: Metabolism > Glycan biosynthesis and metabolism

UDP-MurNAc biosynthesis, Fru-6P => UDP-MurNAc (module M00995, complete in this genome)
(1) D-Fructose 6-phosphate => D-Glucosamine 6-phosphate. L-Glutamine + D-Fructose 6-phosphate <=> L-Glutamate + D-Glucosamine 6-phosphate (R00768, EC 2.6.1.16). Catalysed by glutamine---fructose-6-phosphate transaminase (isomerizing): glmS (Bra3105_16220).
(2) D-Glucosamine 6-phosphate <=> alpha-D-Glucosamine 1-phosphate. alpha-D-Glucosamine 1-phosphate <=> D-Glucosamine 6-phosphate (R02060, EC 5.4.2.10). Catalysed by phosphoglucosamine mutase: glmM (Bra3105_16210).
(3) alpha-D-Glucosamine 1-phosphate => N-Acetyl-alpha-D-glucosamine 1-phosphate. Acetyl-CoA + alpha-D-Glucosamine 1-phosphate <=> CoA + N-Acetyl-alpha-D-glucosamine 1-phosphate (R05332, EC 2.3.1.157). Catalysed by bifunctional UDP-N-acetylglucosamine pyrophosphorylase / glucosamine-1-phosphate N-acetyltransferase: glmU (Bra3105_03705).
(4) N-Acetyl-alpha-D-glucosamine 1-phosphate => UDP-N-acetyl-alpha-D-glucosamine. UTP + N-Acetyl-alpha-D-glucosamine 1-phosphate <=> Diphosphate + UDP-N-acetyl-alpha-D-glucosamine (R00416, EC 2.7.7.23). Catalysed by bifunctional UDP-N-acetylglucosamine pyrophosphorylase / glucosamine-1-phosphate N-acetyltransferase: glmU.
(5) UDP-N-acetyl-alpha-D-glucosamine => UDP-N-acetyl-3-(1-carboxyvinyl)-D-glucosamine. Phosphoenolpyruvate + UDP-N-acetyl-alpha-D-glucosamine <=> UDP-N-acetyl-3-(1-carboxyvinyl)-D-glucosamine + Orthophosphate (R00660, EC 2.5.1.7). Catalysed by UDP-N-acetylglucosamine 1-carboxyvinyltransferase: murA (Bra3105_01170), Bra3105_11955.
(6) UDP-N-acetyl-3-(1-carboxyvinyl)-D-glucosamine => UDP-N-acetylmuramate. UDP-N-acetylmuramate + NAD+ <=> UDP-N-acetyl-3-(1-carboxyvinyl)-D-glucosamine + NADH + H+ (R03191, EC 1.3.1.98). Catalysed by UDP-N-acetylmuramate dehydrogenase: Bra3105_17070. Alternatively: UDP-N-acetylmuramate + NADP+ <=> UDP-N-acetyl-3-(1-carboxyvinyl)-D-glucosamine + NADPH + H+ (R03192, EC 1.3.1.98). Catalysed by UDP-N-acetylmuramate dehydrogenase: Bra3105_17070.

UDP-Glc biosynthesis, Glc => UDP-Glc (module M00549, complete in this genome)
(1) alpha-D-Glucose => alpha-D-Glucose 6-phosphate. ATP + alpha-D-Glucose <=> ADP + alpha-D-Glucose 6-phosphate (R01786, EC 2.7.1.2). Catalysed by glucokinase: Bra3105_16660, Bra3105_03275. Alternatively: Polyphosphate + alpha-D-Glucose <=> Polyphosphate + alpha-D-Glucose 6-phosphate (R02189, EC 2.7.1.63). Catalysed by polyphosphate glucokinase: Bra3105_01990.
(2) alpha-D-Glucose 6-phosphate <=> D-Glucose 1-phosphate. D-Glucose 1-phosphate <=> alpha-D-Glucose 6-phosphate (R00959, EC 5.4.2.2). Catalysed by phosphoglucomutase: pgm (Bra3105_07965).
(3) D-Glucose 1-phosphate <=> UDP-glucose. UTP + D-Glucose 1-phosphate <=> Diphosphate + UDP-glucose (R00289, EC 2.7.7.9). Catalysed by UTP--glucose-1-phosphate uridylyltransferase: Bra3105_01620.

UDP-Galf biosynthesis, UDP-Glc => UDP-Galf (module M01004, complete in this genome)
(1) UDP-glucose <=> UDP-alpha-D-galactose (R00291, EC 5.1.3.2). Catalysed by UDP-glucose 4-epimerase: galE (Bra3105_05745).
(2) UDP-alpha-D-galactose <=> UDP-alpha-D-galactofuranose (R00505, EC 5.4.99.9). Catalysed by UDP-galactopyranose mutase: glf (Bra3105_17415).

GDP-Man biosynthesis, Fru-6P => GDP-Man (module M01000, partly present)
(1) D-Fructose 6-phosphate <=> D-Mannose 6-phosphate. D-Mannose 6-phosphate <=> D-Fructose 6-phosphate (R00772, EC 5.3.1.8). Catalysed by mannose-6-phosphate isomerase: manA (Bra3105_09580).
(2) D-Mannose 6-phosphate <=> D-Mannose 1-phosphate (R01818, EC 5.4.2.8). Catalysed by phosphomannomutase: Bra3105_17205, Bra3105_17465.
(3) D-Mannose 1-phosphate <=> GDP-mannose. Reaction R00885. No gene is listed for this step.

Further reactions
  1,6-Anhydro-N-acetyl-beta-muramate => N-Acetylmuramic acid 6-phosphate. ATP + 1,6-Anhydro-N-acetyl-beta-muramate + H2O <=> ADP + N-Acetylmuramic acid 6-phosphate (R12755, EC 2.7.1.170). Catalysed by anhydro-N-acetylmuramic acid kinase: Bra3105_07075.
  UDP-glucose => UDP-glucuronate. UDP-glucose + H2O + 2 NAD+ <=> UDP-glucuronate + 2 NADH + 2 H+ (R00286, EC 1.1.1.22). Catalysed by UDPglucose 6-dehydrogenase: Bra3105_08465.
  alpha-D-Galactose => alpha-D-Galactose 1-phosphate. ATP + alpha-D-Galactose <=> ADP + alpha-D-Galactose 1-phosphate (R01092, EC 2.7.1.6). Catalysed by galactokinase: galK (Bra3105_15790).
  D-Glucosamine 6-phosphate => D-Fructose 6-phosphate. D-Glucosamine 6-phosphate + H2O <=> D-Fructose 6-phosphate + Ammonia (R00765, EC 3.5.99.6). Catalysed by glucosamine-6-phosphate deaminase: nagB (Bra3105_03650).
  UDP-N-acetyl-alpha-D-glucosamine <=> UDP-N-acetyl-D-mannosamine (R00420, EC 5.1.3.14). Catalysed by UDP-N-acetylglucosamine 2-epimerase (non-hydrolysing): wecB (Bra3105_17365).
  N-Acetyl-D-mannosamine 6-phosphate <=> N-Acetyl-D-glucosamine 6-phosphate. N-Acetyl-D-glucosamine 6-phosphate <=> N-Acetyl-D-mannosamine 6-phosphate (R02087, EC 5.1.3.9). Catalysed by N-acylglucosamine-6-phosphate 2-epimerase: Bra3105_16655.
  N-Acetyl-D-glucosamine 6-phosphate => D-Glucosamine 6-phosphate. N-Acetyl-D-glucosamine 6-phosphate + H2O <=> D-Glucosamine 6-phosphate + Acetate (R02059, EC 3.5.1.25). Catalysed by N-acetylglucosamine-6-phosphate deacetylase: Bra3105_00695.
  N-Acetyl-D-glucosamine => N-Acetyl-D-glucosamine 6-phosphate. Protein N(pi)-phospho-L-histidine + N-Acetyl-D-glucosamine <=> Protein histidine + N-Acetyl-D-glucosamine 6-phosphate (R05199, EC 2.7.1.193). Catalysed by N-acetylglucosamine PTS system EIICBA or EIICB component: nagE (Bra3105_11980).
  Chitobiose => N-Acetyl-D-glucosamine. Chitobiose + H2O <=> 2 N-Acetyl-D-glucosamine (R00022, EC 3.2.1.52). Catalysed by beta-N-acetylhexosaminidase: Bra3105_07080; hexosaminidase: Bra3105_07475.
  N-Acetylmuramic acid 6-phosphate <=> N-Acetyl-D-glucosamine 6-phosphate. (R)-Lactate + N-Acetyl-D-glucosamine 6-phosphate <=> N-Acetylmuramic acid 6-phosphate + H2O (R08555, EC 4.2.1.126). Catalysed by N-acetylmuramic acid 6-phosphate etherase: Bra3105_07070.
  alpha-D-Glucose 6-phosphate <=> beta-D-Fructose 6-phosphate (R02740, EC 5.3.1.9). Catalysed by glucose-6-phosphate isomerase: pgi (Bra3105_04805).
  alpha-D-Glucose 6-phosphate <=> D-Fructose 6-phosphate (R13199, EC 5.3.1.9). Catalysed by glucose-6-phosphate isomerase: pgi.
  D-Glucose 1-phosphate <=> ADP-glucose. ATP + D-Glucose 1-phosphate <=> Diphosphate + ADP-glucose (R00948, EC 2.7.7.27). Catalysed by glucose-1-phosphate adenylyltransferase: glgC (Bra3105_02370).
  UDP-glucose => UDP-6-sulfoquinovose. UDP-glucose + Sulfite <=> UDP-6-sulfoquinovose + H2O (R05775, EC 3.13.1.1). Catalysed by UDP-sulfoquinovose synthase: Bra3105_14740.
  UDP-L-arabinose <=> UDP-L-arabinofuranose (R09009, EC 5.4.99.9). Catalysed by UDP-galactopyranose mutase: glf.
  Arabinan => L-Arabinose. Arabinan + H2O <=> Arabinan + L-Arabinose (R01762, EC 3.2.1.55). Catalysed by alpha-L-arabinofuranosidase: Bra3105_12395.
  D-Fructose => D-Fructose 6-phosphate. ATP + D-Fructose <=> ADP + D-Fructose 6-phosphate (R00760, EC 2.7.1.4). Catalysed by fructokinase: Bra3105_16310.

Other genes on the map
  Bra3105_17275: N-acetyltransferase [K13018; EC 2.3.1.201]

Modules complete in this genome
  UDP-Glc biosynthesis, Glc => UDP-Glc (M00549)
  UDP-GlcNAc biosynthesis, prokaryotes, Fru-6P => UDP-GlcNAc (M00909)
  UDP-MurNAc biosynthesis, Fru-6P => UDP-MurNAc (M00995)
  UDP-Galf biosynthesis, UDP-Glc => UDP-Galf (M01004)
